Organism: Mycetocola lacteus. Proteins placed by automatic annotation (unreviewed entries).

Member: D-alanine--D-alanine ligase (EC 6.3.2.4). Genes: ddl (D9V34_02985, A0A3L7AW77)
  2 D-alanine + ATP = D-alanyl-D-alanine + ADP + phosphate + H(+) [RHEA:11224]
Member: UDP-N-acetylmuramate dehydrogenase (EC 1.3.1.98). Genes: murB (D9V34_15395, A0A3L7AHY7)
  UDP-N-acetyl-alpha-D-muramate + NADP(+) = UDP-N-acetyl-3-O-(1-carboxyvinyl)-alpha-D-glucosamine + NADPH + H(+) [RHEA:12248]
Member: glutamate racemase (EC 5.1.1.3). Genes: murI (D9V34_00400, A0A3L7AML7)
  L-glutamate = D-glutamate [RHEA:12813]
Member: UDP-N-acetylmuramoyl-L-alanine--D-glutamate ligase (EC 6.3.2.9). Genes: murD (D9V34_06110, A0A3L7ATN9)
  UDP-N-acetyl-alpha-D-muramoyl-L-alanine + D-glutamate + ATP = UDP-N-acetyl-alpha-D-muramoyl-L-alanyl-D-glutamate + ADP + phosphate + H(+) [RHEA:16429]
Member: UDP-N-acetylglucosamine 1-carboxyvinyltransferase (EC 2.5.1.7). Genes: murA (D9V34_12065, A0A3L7ALG8)
  phosphoenolpyruvate + UDP-N-acetyl-alpha-D-glucosamine = UDP-N-acetyl-3-O-(1-carboxyvinyl)-alpha-D-glucosamine + phosphate [RHEA:18681]
Member: UDP-N-acetylmuramate--L-alanine ligase (EC 6.3.2.8). Genes: murC (D9V34_06095, A0A3L7AS58)
  UDP-N-acetyl-alpha-D-muramate + L-alanine + ATP = UDP-N-acetyl-alpha-D-muramoyl-L-alanine + ADP + phosphate + H(+) [RHEA:23372]
Member: UDP-N-acetylmuramoyl-tripeptide--D-alanyl-D-alanine ligase (EC 6.3.2.10). Genes: murF (D9V34_06120, A0A3L7ATF6)
  D-alanyl-D-alanine + UDP-N-acetyl-alpha-D-muramoyl-L-alanyl-gamma-D-glutamyl-meso-2,6-diaminopimelate + ATP = UDP-N-acetyl-alpha-D-muramoyl-L-alanyl-gamma-D-glutamyl-meso-2,6-diaminopimeloyl-D-alanyl-D-alanine + ADP + phosphate + H(+) [RHEA:28374]
Member: phospho-N-acetylmuramoyl-pentapeptide-transferase (EC 2.7.8.13). Genes: mraY (D9V34_06115, A0A3L7AQR2)
  UDP-N-acetyl-alpha-D-muramoyl-L-alanyl-gamma-D-glutamyl-meso-2,6-diaminopimeloyl-D-alanyl-D-alanine + di-trans,octa-cis-undecaprenyl phosphate = di-trans,octa-cis-undecaprenyl diphospho-N-acetyl-alpha-D-muramoyl-L-alanyl-D-glutamyl-meso-2,6-diaminopimeloyl-D-alanyl-D-alanine + UMP [RHEA:28386]
Member: undecaprenyldiphospho-muramoylpentapeptide beta-N-acetylglucosaminyltransferase (EC 2.4.1.227). Genes: murG (D9V34_06100, A0A3L7AQU1)
  di-trans,octa-cis-undecaprenyl diphospho-N-acetyl-alpha-D-muramoyl-L-alanyl-D-glutamyl-meso-2,6-diaminopimeloyl-D-alanyl-D-alanine + UDP-N-acetyl-alpha-D-glucosamine = di-trans,octa-cis-undecaprenyl diphospho-[N-acetyl-alpha-D-glucosaminyl-(1->4)]-N-acetyl-alpha-D-muramoyl-L-alanyl-D-glutamyl-meso-2,6-diaminopimeloyl-D-alanyl-D-alanine + UDP + H(+) [RHEA:31227]
Member: lipid II isoglutaminyl synthase (glutamine-hydrolyzing) (EC 6.3.5.13); glutaminase (EC 3.5.1.2). Genes: gatD (D9V34_09930, A0A3L7AP49)
  beta-D-GlcNAc-(1->4)-Mur2Ac(oyl-L-Ala-gamma-D-Glu-L-Lys-D-Ala-D-Ala)-di-trans,octa-cis-undecaprenyl diphosphate + L-glutamine + ATP + H2O = beta-D-GlcNAc-(1->4)-Mur2Ac(oyl-L-Ala-D-isoglutaminyl-L-Lys-D-Ala-D-Ala)-di-trans,octa-cis-undecaprenyl diphosphate + L-glutamate + ADP + phosphate + H(+) [RHEA:57928]
  L-glutamine + H2O = L-glutamate + NH4(+) [RHEA:15889]
Member: lipid II isoglutaminyl synthase (glutamine-hydrolyzing) (EC 6.3.5.13). Genes: murT (D9V34_09935, A0A3L7ART1)
  beta-D-GlcNAc-(1->4)-Mur2Ac(oyl-L-Ala-gamma-D-Glu-L-Lys-D-Ala-D-Ala)-di-trans,octa-cis-undecaprenyl diphosphate + L-glutamine + ATP + H2O = beta-D-GlcNAc-(1->4)-Mur2Ac(oyl-L-Ala-D-isoglutaminyl-L-Lys-D-Ala-D-Ala)-di-trans,octa-cis-undecaprenyl diphosphate + L-glutamate + ADP + phosphate + H(+) [RHEA:57928]
  beta-D-GlcNAc-(1->4)-Mur2Ac(oyl-L-Ala-gamma-D-Glu-L-Lys-D-Ala-D-Ala)-di-trans,octa-cis-undecaprenyl diphosphate + ATP = beta-D-GlcNAc-(1->4)-Mur2Ac(oyl-L-Ala-gamma-D-O-P-Glu-L-Lys-D-Ala-D-Ala)-di-trans,octa-cis-undecaprenyl diphosphate + ADP [RHEA:59488]
  beta-D-GlcNAc-(1->4)-Mur2Ac(oyl-L-Ala-gamma-D-O-P-Glu-L-Lys-D-Ala-D-Ala)-di-trans,octa-cis-undecaprenyl diphosphate + NH4(+) = beta-D-GlcNAc-(1->4)-Mur2Ac(oyl-L-Ala-D-isoglutaminyl-L-Lys-D-Ala-D-Ala)-di-trans,octa-cis-undecaprenyl diphosphate + phosphate + H(+) [RHEA:57932]
Other members. Genes: D9V34_08515 (A0A3L7AUT2)

Pathway: peptidoglycan biosynthesis (cell wall biogenesis) in Mycetocola lacteus.
